Organism: Bilophila wadsworthia 3_1_6. Proteins placed by automatic annotation (unreviewed entries).

Sub-pathway: L-homoserine from L-aspartate
Step 1 of 3: aspartate kinase (EC 2.7.2.4). Genes: HMPREF0179_03575 (E5YBK2)
  L-aspartate + ATP = 4-phospho-L-aspartate + ADP [RHEA:23776]
Step 2 of 3: aspartate-semialdehyde dehydrogenase (EC 1.2.1.11). Genes: asd (HMPREF0179_02051, E5Y787)
  L-aspartate 4-semialdehyde + phosphate + NADP(+) = 4-phospho-L-aspartate + NADPH + H(+) [RHEA:24284]
Step 3 of 3: homoserine dehydrogenase (EC 1.1.1.3). Genes: HMPREF0179_01203 (E5Y4U0)
  L-homoserine + NADP(+) = L-aspartate 4-semialdehyde + NADPH + H(+) [RHEA:15761]

Sub-pathway: L-methionine from L-homocysteine (MetH route)
Step 1 of 1: methionine synthase (EC 2.1.1.13). Genes: HMPREF0179_02601 (E5Y8U3)
  (6S)-5-methyl-5,6,7,8-tetrahydrofolate + L-homocysteine = (6S)-5,6,7,8-tetrahydrofolate + L-methionine [RHEA:11172]

Sub-pathway: O-acetyl-L-homoserine from L-homoserine
Step 1 of 1: homoserine O-acetyltransferase (EC 2.3.1.31). Genes: metAA (HMPREF0179_00960, E5Y449)
  L-homoserine + acetyl-CoA = O-acetyl-L-homoserine + CoA [RHEA:13701]

Pathway: L-methionine biosynthesis via de novo pathway (amino-acid biosynthesis) in Bilophila wadsworthia 3_1_6.
